APC/C-mediated degradation of cell cycle proteins

Organism: Schizosaccharomyces pombe
Source: Reactome R-SPO-174143; GO: anaphase-promoting complex-dependent catabolic process (GO:0031145)

Inferred computationally, by protein orthology, from the curated human pathway; names of forms and residue numbers follow that pathway's proteins.

References, PMID: 15840442, 12446569, 10465783, 10733526, 11562348, 12049731, 15949434, 16413484, 11336713, 7985232, 15678131, 11340163

Parent pathway: Regulation of mitotic cell cycle
Contains the pathways:
- Regulation of APC/C activators between G1/S and early anaphase
- Activation of APC/C and APC/C:Cdc20 mediated degradation of mitotic proteins
- Conversion from APC/C:Cdc20 to APC/C:Cdh1 in late anaphase

Members (sub-pathways included) (22): apc10, apc11, apc2, apc5, bub1, bub3, cdc2, clp1, crs1, cut20, cut23, cut4, cut9, fin1, mad2, nuc2, rem1, slp1, srw1, ubc11, ubc14, ubc4